Phospholipid metabolism in Mycolicibacterium sphagni

Class: Lipid metabolism. Proteins placed by automatic annotation (unreviewed entries).

Other members. Genes: CG716_15935 (A0A255DHC5), pgsA (CG716_01125, A0A255DTQ0)
